Lipoprotein biosynthesis (diacylglyceryl transfer) in Streptoalloteichus hindustanus

Class: Protein modification. Proteins placed by automatic annotation (unreviewed entries).

Member: phosphatidylglycerol--prolipoprotein diacylglyceryl transferase (EC 2.5.1.145). Genes: lgt (SAMN05444320_103200, A0A1M5APK1)
  L-cysteinyl-[prolipoprotein] + a 1,2-diacyl-sn-glycero-3-phospho-(1'-sn-glycerol) = an S-1,2-diacyl-sn-glyceryl-L-cysteinyl-[prolipoprotein] + sn-glycerol 1-phosphate + H(+) [RHEA:56712]
